Organism: Rattus norvegicus. Proteins placed by automatic annotation (unreviewed entries).

Sub-pathway: zymosterol from lanosterol
Step 5 of 6: 3beta-hydroxysteroid 3-dehydrogenase (EC 1.1.1.270); 3beta-(or 20alpha)-hydroxysteroid dehydrogenase (EC 1.1.1.210); 17beta-estradiol 17-dehydrogenase (EC 1.1.1.62). Genes: Hsd17b7 (A0A8I6AU17)
  a 3beta-hydroxysteroid + NADP(+) = a 3-oxosteroid + NADPH + H(+) [RHEA:34787]
  3-dehydro-4alpha-methylzymosterol + NADPH + H(+) = 4alpha-methylzymosterol + NADP(+) [RHEA:36379]
  4alpha-methyl-5alpha-cholest-7-en-3beta-ol + NADP(+) = 4alpha-methyl-5alpha-cholest-7-en-3-one + NADPH + H(+) [RHEA:18409]
  5alpha-androstane-3beta,17beta-diol + NADP(+) = 17beta-hydroxy-5alpha-androstan-3-one + NADPH + H(+) [RHEA:16297]
  17beta-estradiol + NADP(+) = estrone + NADPH + H(+) [RHEA:24616]
  zymosterone + NADPH + H(+) = zymosterol + NADP(+) [RHEA:33459]
  4alpha-methyl-5alpha-cholest-8-en-3-one + NADPH + H(+) = 4alpha-methyl-5alpha-cholest-8-en-3beta-ol + NADP(+) [RHEA:46832]
  5alpha-cholest-8-en-3-one + NADPH + H(+) = 5alpha-cholest-8-en-3beta-ol + NADP(+) [RHEA:46852]
  5alpha-androstane-3alpha,17beta-diol + NADP(+) = 17beta-hydroxy-5alpha-androstan-3-one + NADPH + H(+) [RHEA:42116]
Step 5 of 6: 3beta-hydroxysteroid 3-dehydrogenase (EC 1.1.1.270). Genes: Hsd17b7 (A0A0H2UHB1)
  3-dehydro-4alpha-methylzymosterol + NADPH + H(+) = 4alpha-methylzymosterol + NADP(+) [RHEA:36379]

Pathway: zymosterol biosynthesis (steroid biosynthesis) in Rattus norvegicus.
